RNA biosynthesis > transcriptional regulation > GRF-GIF transcription factor complex
Carica papaya, MapMan bin assignment (PLAZA 5.0)

Identifier: 15.5.50
Parent bin: RNA biosynthesis > transcriptional regulation
Child terms with annotated genes: RNA biosynthesis > transcriptional regulation > GRF-GIF transcription factor complex > component GRF (10); RNA biosynthesis > transcriptional regulation > GRF-GIF transcription factor complex > cofactor component GIF (3)

RNA biosynthesis > transcriptional regulation > GRF-GIF transcription factor complex > component GRF (10):
- Cpa.g.c47772.1
- Cpa.g.sc129.72
- Cpa.g.sc1729.1
- Cpa.g.sc18.140
- Cpa.g.sc18.141
- Cpa.g.sc25.118
- Cpa.g.sc28.61
- Cpa.g.sc3.145
- Cpa.g.sc43.138
- Cpa.g.sc5.63

RNA biosynthesis > transcriptional regulation > GRF-GIF transcription factor complex > cofactor component GIF (3):
Cpa.g.c27606.1 Cpa.g.sc141.17 Cpa.g.sc162.7
